Phytoene biosynthesis in Actinacidiphila alni

Class: Carotenoid biosynthesis. Proteins placed by automatic annotation (unreviewed entries).

Other members. Genes: SAMN05216251_101280 (A0A1I1XD24)
